Organism: Aestuariirhabdus litorea. Proteins placed by automatic annotation (unreviewed entries).

Member: dTDP-4-dehydrorhamnose 3,5-epimerase (EC 5.1.3.13). Genes: rfbC (D0544_10715, A0A3P3VKQ4)
  dTDP-4-dehydro-6-deoxy-alpha-D-glucose = dTDP-4-dehydro-beta-L-rhamnose [RHEA:16969]
Member: dTDP-4-dehydrorhamnose reductase (EC 1.1.1.133). Genes: rfbD (D0544_10720, A0A3P3VI03), D0544_00450 (A0A3P3VLX5)
  dTDP-beta-L-rhamnose + NADP(+) = dTDP-4-dehydro-beta-L-rhamnose + NADPH + H(+) [RHEA:21796]

Pathway: dTDP-L-rhamnose biosynthesis (carbohydrate biosynthesis) in Aestuariirhabdus litorea.
